AGORA2 Paeniclostridium sordellii SSCC33587: Beta-alanine metabolism
Organism: Paeniclostridium sordellii SSCC33587
3 reactions and 1 gene.
Reactions are grouped by the subsystem they have in other AGORA2 strains.

reaction | equation | compartment | EC | gene rule | PMID
Aminobutyraldehyde Dehydrogenase | 4-Aminobutanal + H2O + NAD+ → 4-Aminobutanoate + 2 H+ + NADH | cytoplasm | 1.2.1.-, 1.2.1.19, 1.2.1.3 | Paeniclostridium_sordellii_SSCC33587__.RAST.CDS.426 | -
4-Aminobutyraldehyde:nad[c]+ oxidoreductase | 4-Aminobutanal + H2O + NADP+ ⇌ 4-Aminobutanoate + 2 H+ + NADPH | cytoplasm | 1.2.1.3 | Paeniclostridium_sordellii_SSCC33587__.RAST.CDS.426 | -
Beta-Aminopropion Aldehyde:NAD+ Oxidoreductase | beta-Aminopropion aldehyde + H2O + NAD+ → beta-alanine + 2 H+ + NADH | cytoplasm | - | Paeniclostridium_sordellii_SSCC33587__.RAST.CDS.426 | -